Chromatin organisation > DNA methylation > RNA-directed DNA methylation (RdDM) pathway > DNA methylation accessory complex (DDR) > component DRD1
Brachypodium distachyon, MapMan bin assignment (PLAZA 5.0)

Identifier: 12.5.1.14.1
Parent bin: Chromatin organisation > DNA methylation > RNA-directed DNA methylation (RdDM) pathway > DNA methylation accessory complex (DDR)

Genes assigned to this bin (2):
- LOC100845500 (protein CHROMATIN REMODELING 35)
- LOC100826958 (protein CHROMATIN REMODELING 35)
